Regulon: GRMZM2G138396 targets
Species: Zea mays
Database: PlantRegMap
Family: ERF
Method: promoter motif matches that lie in conserved elements or pass the FunTFBS conservation filter

Targets with a functional binding site (FunTFBS) (170):
GRMZM2G422190, GRMZM2G080176, GRMZM2G031586, GRMZM2G477205, GRMZM2G124396, GRMZM2G386415, AC208341.4_FG008, GRMZM2G143433, GRMZM2G118503, GRMZM2G134982, GRMZM2G173649, GRMZM2G064852, GRMZM2G702934, GRMZM2G358416, GRMZM2G002023, GRMZM2G070633, GRMZM2G102189, GRMZM2G335948, GRMZM2G118917, GRMZM2G336888, GRMZM2G455828, GRMZM2G061485, GRMZM2G070912, GRMZM2G164202, GRMZM2G031398,
GRMZM2G007236, GRMZM5G855860, GRMZM5G829778, GRMZM2G433484, GRMZM2G033388, GRMZM5G871861, GRMZM2G073150, GRMZM2G068091, AC233853.1_FG003, GRMZM2G069765, GRMZM2G113583, GRMZM2G149383, GRMZM2G301172, GRMZM2G403562, GRMZM2G167356, GRMZM2G058394, GRMZM2G460864, AC188745.3_FG001, GRMZM2G032847, GRMZM2G035574, GRMZM2G163154, GRMZM2G091189, GRMZM6G772588, GRMZM2G015925, GRMZM2G317382,
GRMZM2G177575, GRMZM2G357804, GRMZM2G013652, GRMZM2G313536, GRMZM2G028125, GRMZM2G111082, GRMZM2G526668, GRMZM2G084465, GRMZM2G156490, GRMZM2G012046, GRMZM2G180879, GRMZM2G019879, GRMZM5G890843, AC212570.3_FG006, GRMZM2G410479, GRMZM2G116292, GRMZM2G023003, GRMZM2G176489, GRMZM2G017409, GRMZM5G831481, GRMZM2G402779, GRMZM2G149609, GRMZM2G016819, AC205320.3_FG004, GRMZM5G861756,
GRMZM2G056989, GRMZM2G045971, GRMZM2G075551, GRMZM2G703371, GRMZM2G054136, GRMZM2G170397, GRMZM2G135085, GRMZM2G168679, AC203972.3_FG003, GRMZM2G423972, GRMZM2G353343, GRMZM5G848747, GRMZM2G701367, GRMZM2G353822, GRMZM2G101463, GRMZM2G326825, GRMZM2G057173, GRMZM2G435338, AC195860.3_FG006, GRMZM2G092296, GRMZM2G343426, GRMZM2G101438, GRMZM2G068575, GRMZM2G018472, AC203761.3_FG002,
GRMZM2G544990, AC207628.4_FG009, GRMZM2G075610, GRMZM2G350633, AC205417.3_FG003, GRMZM2G408038, GRMZM2G351047, GRMZM2G324285, GRMZM2G362857, GRMZM5G803275, GRMZM2G146518, GRMZM2G534826, GRMZM2G465953, GRMZM2G014832, GRMZM2G168920, GRMZM2G304657, GRMZM2G703370, GRMZM2G051197, GRMZM2G383854, GRMZM2G010149, GRMZM2G048392, GRMZM2G080174, GRMZM2G140443, GRMZM2G069630, GRMZM2G110328,
GRMZM2G042607, GRMZM2G379179, GRMZM2G139031, GRMZM2G171324, GRMZM2G092165, GRMZM5G806622, GRMZM2G138774, GRMZM2G149649, AC234203.1_FG004, GRMZM2G309847, GRMZM2G138987, GRMZM2G142366, GRMZM2G001415, GRMZM2G083642, AC218035.3_FG004, GRMZM2G063184, GRMZM2G155058, GRMZM2G477837, GRMZM2G035594, GRMZM2G158359, GRMZM2G085427, AC188838.3_FG005, GRMZM2G061609, GRMZM2G369284, GRMZM2G107406,
GRMZM5G892991, AC198518.3_FG002, GRMZM2G087753, GRMZM2G456452, GRMZM2G077769, GRMZM2G132431, GRMZM2G067456, GRMZM2G141009, GRMZM2G124143, GRMZM2G168629, GRMZM2G480002, AC199315.4_FG002, mbd117, GRMZM2G014612, GRMZM2G082214, GRMZM2G024144, GRMZM2G304638, GRMZM2G162154, GRMZM6G198866, GRMZM5G836729

Targets with a motif in a conserved element (584):
GRMZM2G089854, GRMZM2G078382, GRMZM2G064600, GRMZM2G077114, GRMZM2G075101, GRMZM2G458776, AC218988.3_FG003, GRMZM2G044337, GRMZM5G816228, GRMZM2G458052, GRMZM2G376829, AC233851.1_FG014, GRMZM2G446050, AC177946.2_FG004, GRMZM2G332258, GRMZM2G134393, GRMZM2G115047, GRMZM5G833660, AC232393.1_FG009, GRMZM5G870629, GRMZM2G370863, GRMZM2G316007, GRMZM2G083437, GRMZM5G817058, GRMZM2G090738,
GRMZM5G890936, GRMZM2G156459, GRMZM2G049762, GRMZM2G133986, GRMZM2G070515, GRMZM2G155746, GRMZM2G043948, GRMZM2G097103, GRMZM2G156174, GRMZM2G013519, GRMZM2G066101, GRMZM2G174716, GRMZM2G158647, GRMZM2G009412, GRMZM5G803952, GRMZM2G035063, GRMZM2G158252, GRMZM2G160994, GRMZM2G069008, GRMZM2G120740, GRMZM2G128358, GRMZM2G087233, GRMZM2G175782, GRMZM5G820287, GRMZM2G100403,
GRMZM2G000818, GRMZM2G454399, GRMZM2G106216, AC189879.3_FG003, AC208418.3_FG009, GRMZM2G041462, GRMZM2G421579, GRMZM2G112050, GRMZM2G021834, GRMZM2G098088, AC214350.3_FG007, AC214640.3_FG003, GRMZM2G126010, GRMZM2G020231, GRMZM2G031893, GRMZM5G852533, GRMZM2G107498, GRMZM5G863784, GRMZM2G455749, GRMZM2G080281, GRMZM2G109869, GRMZM2G058870, GRMZM2G055217, AC200753.3_FG003, GRMZM2G143450,
GRMZM2G143008, GRMZM2G022797, GRMZM5G863420, GRMZM2G465689, GRMZM2G164160, GRMZM2G026174, GRMZM2G048819, GRMZM2G094074, GRMZM2G081644, GRMZM2G433801, GRMZM2G439908, GRMZM2G007160, GRMZM5G804773, GRMZM2G047167, GRMZM2G163297, GRMZM2G099285, GRMZM5G805526, GRMZM2G027991, GRMZM2G005641, GRMZM2G114930, GRMZM2G089343, GRMZM2G453078, GRMZM2G085675, GRMZM2G089361, GRMZM2G404377,
GRMZM2G359105, GRMZM5G821252, GRMZM2G402307, GRMZM2G019586, GRMZM2G103152, AC207024.3_FG002, GRMZM2G375984, GRMZM2G702825, GRMZM2G462803, GRMZM2G589470, GRMZM2G406315, GRMZM5G803490, GRMZM2G109731, GRMZM2G478929, GRMZM2G168987, GRMZM2G174757, GRMZM2G312081, GRMZM2G347766, GRMZM2G150058, GRMZM2G004741, GRMZM2G086835, GRMZM2G138686, GRMZM2G445791, GRMZM2G169200, GRMZM2G104025,
GRMZM2G059225, GRMZM2G430362, GRMZM2G081387, GRMZM2G068471, GRMZM2G121516, GRMZM2G378665, GRMZM2G151245, GRMZM5G856966, GRMZM2G013563, GRMZM2G077828, GRMZM2G466265, AC213654.3_FG003, GRMZM2G159475, GRMZM2G111962, GRMZM2G338205, AC194203.3_FG003, GRMZM5G878070, GRMZM2G111228, GRMZM2G079954, GRMZM2G410150, GRMZM2G049687, GRMZM2G092284, GRMZM2G021483, GRMZM2G123909, GRMZM2G021470,
AC233960.1_FG003, GRMZM2G130085, GRMZM2G053985, GRMZM2G133652, GRMZM2G082613, AC217887.3_FG004, GRMZM2G075039, GRMZM2G066716, GRMZM2G484344, GRMZM2G462433, GRMZM2G465333, GRMZM2G537291, GRMZM2G093305, GRMZM2G089136, GRMZM2G111637, GRMZM2G029194, GRMZM2G436001, GRMZM2G140809, GRMZM2G043331, GRMZM2G301546, AC199439.4_FG005, AC199765.4_FG008, GRMZM2G021069, GRMZM2G505380, GRMZM6G787651,
GRMZM2G321404, GRMZM2G134497, GRMZM2G431156, GRMZM2G121460, GRMZM2G092120, GRMZM2G160417, GRMZM2G024440, GRMZM2G085467, GRMZM5G803992, GRMZM2G144275, GRMZM2G096211, GRMZM2G404762, GRMZM2G307173, GRMZM2G383088, GRMZM2G402319, GRMZM2G076049, AC206223.3_FG006, GRMZM2G166622, AC233895.1_FG001, GRMZM2G118636, GRMZM2G472690, GRMZM2G025340, GRMZM2G041930, GRMZM2G123277, GRMZM2G044237,
GRMZM2G041231, GRMZM2G370081, GRMZM5G891944, AC204359.3_FG005, GRMZM2G469828, GRMZM5G830596, GRMZM2G377487, GRMZM2G168791, AC149475.2_FG007, GRMZM5G850966, GRMZM2G156145, GRMZM2G125635, GRMZM5G842058, GRMZM2G162598, GRMZM2G123305, AC194022.3_FG013, GRMZM5G898597, GRMZM2G042195, GRMZM2G132218, GRMZM2G151975, GRMZM2G128092, GRMZM6G851663, GRMZM2G123495, GRMZM2G157605, GRMZM5G805493,
GRMZM2G019738, GRMZM2G002978, AC149828.2_FG002, GRMZM2G017254, AC209858.4_FG004, GRMZM2G089406, GRMZM2G349376, GRMZM2G019325, GRMZM2G071405, GRMZM2G124876, GRMZM2G042295, AC209169.3_FG007, GRMZM2G309950, GRMZM2G005209, GRMZM2G052328, GRMZM2G391833, GRMZM2G470671, GRMZM2G146589, GRMZM2G362631, GRMZM2G441932, GRMZM5G820650, AC218972.3_FG002, GRMZM2G167941, GRMZM2G025997, GRMZM5G883969,
GRMZM2G034383, GRMZM2G035820, GRMZM2G065176, GRMZM2G108686, GRMZM2G057935, GRMZM2G175000, GRMZM2G465165, GRMZM2G159849, GRMZM2G022192, GRMZM5G871592, GRMZM2G141999, GRMZM2G456132, GRMZM2G331723, GRMZM2G142544, GRMZM2G391684, GRMZM2G356260, GRMZM2G307400, GRMZM2G063723, GRMZM2G149254, GRMZM2G116279, GRMZM2G470365, GRMZM2G033649, GRMZM5G868471, GRMZM2G167718, GRMZM2G411764,
GRMZM2G470438, GRMZM2G087059, GRMZM2G048557, GRMZM2G384338, GRMZM2G099160, GRMZM2G135568, GRMZM2G359116, GRMZM2G129806, AC197355.3_FG001, GRMZM2G133749, GRMZM2G363038, GRMZM2G065538, GRMZM2G430680, GRMZM2G034430, GRMZM2G118019, GRMZM2G019567, GRMZM2G114098, AC196259.2_FG010, GRMZM2G131733, GRMZM2G072315, GRMZM2G100452, GRMZM2G122897, GRMZM2G127154, GRMZM2G017671, GRMZM5G840487,
GRMZM2G161506, GRMZM2G138340, GRMZM2G011015, GRMZM2G327032, GRMZM2G024354, GRMZM2G078412, GRMZM2G117680, GRMZM2G351937, GRMZM5G860152, GRMZM5G898269, AC194341.4_FG003, GRMZM5G882446, GRMZM2G130260, GRMZM2G066650, GRMZM2G700595, GRMZM2G008507, GRMZM2G133919, GRMZM5G829738, GRMZM2G061602, GRMZM2G171036, GRMZM2G465444, GRMZM2G410487, GRMZM2G179411, GRMZM2G470556, GRMZM2G378490,
GRMZM2G010323, GRMZM2G420713, GRMZM2G381402, GRMZM2G040039, GRMZM2G050501, GRMZM2G128176, GRMZM2G319062, GRMZM2G027914, MIR166a, GRMZM2G426847, GRMZM2G045331, GRMZM2G145128, GRMZM2G149184, GRMZM2G058481, GRMZM2G346513, GRMZM2G117836, GRMZM2G335146, GRMZM5G849919, GRMZM2G428040, GRMZM2G392524, GRMZM2G077333, GRMZM2G037500, GRMZM2G135970, GRMZM2G072322, GRMZM2G504293,
GRMZM2G053711, GRMZM2G108871, GRMZM2G156983, GRMZM2G057623, GRMZM2G042992, GRMZM2G134109, GRMZM2G114748, GRMZM2G131351, GRMZM2G171912, GRMZM2G130790, GRMZM2G031107, AC209705.3_FG004, GRMZM2G075978, GRMZM2G026744, GRMZM2G088231, GRMZM2G090328, GRMZM5G829831, GRMZM2G477415, GRMZM2G347841, GRMZM2G109201, GRMZM2G000427, GRMZM2G435497, GRMZM2G325208, AC187157.4_FG005, AC213050.3_FG002,
GRMZM2G084397, GRMZM2G379002, GRMZM2G064753, GRMZM5G811428, GRMZM2G457699, GRMZM2G100497, GRMZM2G390998, GRMZM2G702909, GRMZM2G100467, GRMZM2G419782, GRMZM5G884600, GRMZM2G088736, GRMZM2G158304, GRMZM2G392224, GRMZM2G028432, GRMZM2G051890, GRMZM2G168020, GRMZM2G123440, GRMZM6G073656, GRMZM2G578314, GRMZM2G149150, GRMZM2G475305, GRMZM2G008482, GRMZM2G010280, GRMZM2G076778,
AC191071.3_FG001, GRMZM2G178958, GRMZM2G001297, GRMZM5G884229, GRMZM2G154574, GRMZM2G177198, GRMZM5G897976, GRMZM2G162274, GRMZM2G080898, AC234202.1_FG005, GRMZM2G150478, GRMZM2G102200, GRMZM5G857090, GRMZM2G044800, GRMZM2G137236, GRMZM5G891295, GRMZM2G151195, GRMZM2G069254, GRMZM5G893649, GRMZM2G106945, GRMZM2G149683, AC217286.3_FG004, GRMZM2G023983, GRMZM2G102815, GRMZM2G027728,
GRMZM2G014977, GRMZM2G076399, GRMZM5G810061, GRMZM2G150374, GRMZM2G162727, GRMZM2G353957, GRMZM2G013981, GRMZM2G309512, GRMZM2G328213, GRMZM2G094602, GRMZM2G144483, GRMZM2G156581, GRMZM5G865325, GRMZM2G020291, GRMZM2G095094, GRMZM2G428933, GRMZM2G056403, GRMZM2G320827, GRMZM2G175280, GRMZM2G154059, GRMZM2G394827, GRMZM2G174263, GRMZM2G414315, GRMZM2G009795, GRMZM5G892361,
GRMZM2G171452, GRMZM2G029027, GRMZM2G344936, GRMZM2G133718, AC233893.1_FG006, GRMZM2G351423, GRMZM2G324090, GRMZM2G079080, GRMZM2G467086, GRMZM2G148453, GRMZM2G029859, GRMZM2G169998, AC177899.2_FG009, GRMZM2G025939, GRMZM2G155332, GRMZM2G017761, GRMZM2G059663, GRMZM2G368902, AC191147.3_FG002, GRMZM2G020574, AC213670.4_FG004, GRMZM2G337616, GRMZM2G362398, GRMZM2G107984, AC208348.3_FG012,
GRMZM2G038075, GRMZM2G066981, GRMZM2G463445, GRMZM2G095798, GRMZM2G066615, GRMZM2G087570, GRMZM2G142640, GRMZM2G154267, GRMZM2G475263, GRMZM2G107473, GRMZM2G015648, AC187551.3_FG002, AC184764.3_FG003, GRMZM2G312693, GRMZM2G090122, GRMZM5G841900, GRMZM2G481888, GRMZM2G129843, AC196489.3_FG002, GRMZM2G459861, GRMZM2G059114, GRMZM2G335359, GRMZM2G314412, GRMZM2G006507, GRMZM5G828312,
GRMZM2G159950, GRMZM5G856297, GRMZM2G473792, GRMZM2G050548, GRMZM2G029382, GRMZM2G157018, AC209784.3_FG011, AC231745.1_FG003, GRMZM2G543920, GRMZM2G388778, GRMZM2G172487, AC219020.4_FG002, GRMZM2G146486, GRMZM2G071645, GRMZM2G012405, GRMZM2G563732, GRMZM2G085747, AC183514.3_FG006, GRMZM2G172523, GRMZM2G148896, GRMZM2G048243, GRMZM2G008369, GRMZM2G157824, GRMZM2G000610, GRMZM2G061672,
GRMZM2G099270, GRMZM2G059021, GRMZM2G165208, GRMZM2G108668, GRMZM2G109561, GRMZM2G011355, GRMZM2G460860, GRMZM2G090722, AC197118.3_FG005, GRMZM2G176963, GRMZM2G087628, GRMZM5G827266, GRMZM2G328168, GRMZM2G121663, GRMZM2G456304, GRMZM2G359397, AC234175.1_FG010, GRMZM5G839757, GRMZM2G018757, GRMZM2G392040, GRMZM2G104237, GRMZM2G112198, GRMZM2G123212, GRMZM5G880508, AC205471.4_FG003,
GRMZM2G112954, GRMZM2G027794, GRMZM2G323108, GRMZM2G073026, GRMZM2G108348, GRMZM2G092759, GRMZM2G046609, AC149818.2_FG008, GRMZM2G156765, GRMZM2G111261, GRMZM2G386088, GRMZM2G108267, GRMZM2G141432, GRMZM2G112285, GRMZM2G347583, GRMZM2G169548, GRMZM2G413055, GRMZM2G069099, GRMZM2G164963, GRMZM2G356452, GRMZM5G805627, AC207205.3_FG004, GRMZM2G086258, GRMZM2G026746, GRMZM2G023242,
GRMZM2G159559, GRMZM2G466298, GRMZM2G000431, GRMZM2G370741, GRMZM2G066469, GRMZM2G143238, GRMZM2G011893, GRMZM5G866334, AC233955.1_FG008
